Miscellaneous in Actinobacillus pleuropneumoniae serovar 9 str CVJ13261
Subsystem of AGORA2 Actinobacillus pleuropneumoniae serovar 9 str CVJ13261, a genome-scale metabolic model of Actinobacillus pleuropneumoniae serovar 9 str CVJ13261, version 2.01. It holds 13 reactions and 19 genes.

1. ADP:alpha-D-aldose-1-phosphate adenylyltransferase
   ADP + beta-L-Aldose 1-phosphate ⇌ ADP-aldose + phosphate  (cytosol)
   Genes: DRF63_RS10100 [WP_005599477.1]

2. Alcohol Dehydrogenase (Methanol), EC 1.1.1.244
   methanol + NAD+ ⇌ formaldehyde + H+ + NADH  (cytosol)
   Genes: WP_005609774.1
   Rhea 19404; KEGG R00605; MetaNetX MNXR95708

3. Amide hydrolase
   Amide + H2O ⇌ R total + Ammonium  (cytosol)
   Genes: argE [WP_005597944.1] or APPSER9_RS05880

4. cyclic 2,3-diphosphoglycerate synthase
   2,3-bisphosphonato-D-glycerate(5-) + ATP + H+ ⇌ ADP + Cyclic 2,3-bisphospho-D-glycerate + phosphate  (cytosol)
   Genes: APPSER9_RS04195 or WP_005604392.1

5. 2-Deoxyribonucleoside triphosphate:oxydized-thioredoxin 2-oxidoreductase
   2-Deoxyribonucleoside triphosphate + H2O + Oxidized thioredoxin ⇌ Ribonucleoside triphosphate + Reduced thioredoxin  (cytosol)
   Genes: WP_043991914.1

6. D-Glyceraldehyde 3-phosphate phosphatase
   L-arginine + Glyceraldehyde 3-phosphate ⇌ H+ + L-N2-(2-Carboxyethyl)arginine + phosphate  (cytosol)
   Genes: murA [WP_005598334.1] or APPSER9_RS06935

7. Carboxylic Acid Dissociation, EC 4.2.1.1
   CO2 + H2O ⇌ H+ + Bicarbonate  (cytosol)
   Genes: APPSER9_RS06370 or APPSER9_RS03780 or WP_005610017.1
   MetaNetX MNXR2856

8. Peptidylproline Cis-Trans-Isomerase, EC 5.2.1.8
   Peptidylproline-(Omega=0) ⇌ Peptidylproline-(Omega=180)  (cytosol)
   Genes: DRF63_RS02135 [WP_005596425.1] or DRF63_RS05505 [WP_005597752.1]
   Rhea 16240; KEGG R04273

9. alcohol:NAD+ oxidoreductase
   2-Hydroxymethylnaphthalene + NAD+ ⇌ 2-Naphthaldehyde + H+ + NADH  (cytosol)
   Genes: APPSER9_RS05470 or APPSER9_RS10345

10. alcohol:NAD+ oxidoreductase
   1-Hydroxymethylnaphthalene + NAD+ ⇌ 1-Naphthaldehyde + H+ + NADH  (cytosol)
   Genes: APPSER9_RS10345 or APPSER9_RS05470

11. primary_alcohol:NAD+ oxidoreductase
   Primary alcohol + NAD+ ⇌ Aldehyde + H+ + NADH  (cytosol)
   Genes: APPSER9_RS10345 or APPSER9_RS05470

12. Peroxidase (Multiple Substrates), EC 1.11.1.21, 1.11.1.6, 1.11.1.7
   Hydrogen peroxide + methanol → formaldehyde + 2 H2O  (cytosol)
   Genes: (APPSER9_RS05350 or DRF63_RS05435 [WP_043991834.1]) or WP_043991797.1
   Rhea 30694; KEGG R00602; MetaNetX MNXR103159

13. Secondary_alcohol:NAD+ oxidoreductase
   Secondary alcohol + NAD+ ⇌ H+ + Ketone + NADH  (cytosol)
   Genes: APPSER9_RS10345 or APPSER9_RS05470

Genes: DRF63_RS10100, WP_005609774.1, argE, APPSER9_RS05880, APPSER9_RS04195, WP_005604392.1, WP_043991914.1, murA, APPSER9_RS06935, APPSER9_RS06370, APPSER9_RS03780, WP_005610017.1, DRF63_RS02135, DRF63_RS05505, APPSER9_RS05470, APPSER9_RS10345, APPSER9_RS05350, DRF63_RS05435, WP_043991797.1